Isopentenyl diphosphate biosynthesis via mevalonate pathway in Spirodela intermedia

Class: Isoprenoid biosynthesis. Proteins placed by automatic annotation (unreviewed entries).

Sub-pathway: isopentenyl diphosphate from (R)-mevalonate
Step 1 of 3: mevalonate kinase (EC 2.7.1.36). Genes: SI8410_12016655 (A0A7I8L7E7)
  (R)-mevalonate + ATP = (R)-5-phosphomevalonate + ADP + H(+) [RHEA:17065]

Not placed at a step:
Other members. Genes: SI8410_13017253 (A0A7I8LBD4)
